MapMan bin: Protein modification > peptide maturation > endomembrane system > SPP signal peptidase
Species: Cyanidioschyzon merolae
Database: MapMan bin assignment (Mercator4 X4, Ensembl Plants 39)
Identifier: 18.14.1.4
Parent bin: Protein modification > peptide maturation > endomembrane system

Genes assigned to this bin (1):
- CYME_CMH005C (hypothetical protein)
